One subsystem of Path2Models BMID000000140751, a genome-scale metabolic model of Geobacillus sp. (strain Y4.1MC1): 6 reactions and 18 genes.
The model assigns no subsystems; reactions are grouped by the KEGG pathway of their KEGG reaction, so a group may be only a fragment of its pathway. Arrows are two-way because the pipeline did not curate directions.

- H2O + L-alanine zwitterion + NAD(+) <=> H(+) + NADH(2-) + NH4(+) + pyruvate in the intracellular. L-Alanine:NAD+ oxidoreductase (deaminating) (EC 1.4.1.1), encoded by GY4MC1_0697 or GY4MC1_3779 or MetaCyc_GHT2_757_MONOMER or MetaCyc_GHT2_3897_MONOMER.
- H2O + NAD(+) + L-glutamate <=> H(+) + NADH(2-) + NH4(+) + 2-oxoglutarate in the intracellular. L-glutamate:NAD+ oxidoreductase (deaminating) (EC 1.4.1.2, 1.4.1.3, 1.4.1.4), encoded by GY4MC1_1319 or GY4MC1_1388 or GY4MC1_2433 or GY4MC1_2434 or GY4MC1_2476 or GY4MC1_3303.
- CO(2) + ammonioacetaldehyde + succinate(2-) + HSO(3)(-) <=> 2-oxoglutarate + taurine + dioxygen in the intracellular. Taurine, 2-oxoglutarate:O2 oxidoreductase (sulfite-forming) (EC 1.14.11.17), encoded by GY4MC1_2372 or MetaCyc_GHT2_2449_MONOMER.
- taurine + (5-L-Glutamyl)-peptide <=> a peptide + 5-Glutamyl-taurine in the intracellular. (5-L-glutamyl)-peptide:taurine 5-glutamyltransferase (EC 2.3.2.2), encoded by GY4MC1_3675.
- CoA + acetyl phosphate(2-) <=> acetyl-CoA(4-) + phosphate in the intracellular. acetyl-CoA:phosphate acetyltransferase (EC 2.3.1.8), encoded by GY4MC1_1868 or GY4MC1_3757 or MetaCyc_GHT2_3875_MONOMER.
- acetyl phosphate(2-) + ADP <=> acetate + ATP in the intracellular. ATP:acetate phosphotransferase (EC 2.7.2.1, 2.7.2.15), encoded by GY4MC1_0806 or MetaCyc_GHT2_866_MONOMER.

Subsystem: Taurine and hypotaurine metabolism